A KEGG organism pathway
Organism: Antechinus flavipes (yellow-footed antechinus) (Eukaryotes > Animals > Mammals > other Metatheria)
Derived from the reference map by orthology, which does not show that the pathway is active here.

Genes:
WNT3 (127560380): wingless-type MMTV integration site family, member 3 [K00312]
HMOX1 (127538092): heme oxygenase 1 [K00510; EC 1.14.14.18]
DNMT1 (127544718): DNA (cytosine-5)-methyltransferase 1 isoform X1 [K00558; EC 2.1.1.37]
PIK3CA (127552891): phosphatidylinositol 4,5-bisphosphate 3-kinase catalytic subunit alpha isoform isoform X1 [K00922; EC 2.7.1.153]
PIK3CB (127554245): phosphatidylinositol 4,5-bisphosphate 3-kinase catalytic subunit beta isoform [K00922; EC 2.7.1.153]
PIK3CD (127555896): phosphatidylinositol 4,5-bisphosphate 3-kinase catalytic subunit delta isoform [K00922; EC 2.7.1.153]
PTEN (127552159): phosphatidylinositol-3,4,5-trisphosphate 3-phosphatase and dual-specificity protein phosphatase PTEN [K01110; EC 3.1.3.16, 3.1.3.48, 3.1.3.67]
PLCG1 (127550395): 1-phosphatidylinositol 4,5-bisphosphate phosphodiesterase gamma-1 isoform X1 [K01116; EC 3.1.4.11]
PLAU (127551905): urokinase plasminogen activator [K01348; EC 3.4.21.73]
MMP9 (127550774): matrix metalloproteinase-9 (gelatinase B) [K01403; EC 3.4.24.35]
GLS (127554460): glutaminase kidney isoform, mitochondrial isoform X1 [K01425; EC 3.5.1.2]
GLS2 (127564576): glutaminase liver isoform, mitochondrial isoform X1 [K01425; EC 3.5.1.2]
APC2 (127545120): adenomatous polyposis coli protein 2 [K02085]
APC (127562546): adenomatous polyposis coli protein isoform X1 [K02085]
CDK6 (127537888): cyclin-dependent kinase 6 [K02091; EC 2.7.11.22]
BCL2 (127543678): apoptosis regulator Bcl-2 [K02161]
CASP3 (127542048): caspase-3 [K02187; EC 3.4.22.56]
FZD3 (127548357): frizzled 3 [K02329]
MCL1 (127559106): induced myeloid leukemia cell differentiation protein Mcl-1 isoform X1 [K02539]
NFKB1 (127541094): nuclear factor NF-kappa-B p105 subunit isoform X1 [K02580]
NOTCH1 (127550977): Notch 1 [K02599]
PIK3R2 (127545225): phosphatidylinositol 3-kinase regulatory subunit beta [K02649]
PIK3R1 (127558297): phosphatidylinositol 3-kinase regulatory subunit alpha isoform X1 [K02649]
PIK3R3 (127563398): phosphatidylinositol 3-kinase regulatory subunit gamma isoform X1 [K02649]
PRKCA (127560569): protein kinase C alpha type [K02677; EC 2.7.11.13]
HRAS (127540068): GTPase HRas [K02833]
SOS1 (127547998): son of sevenless [K03099]
SOS2 (127549759): son of sevenless [K03099]
PDGFA (127564197): platelet-derived growth factor subunit A [K04359]
EGFR (127553324): epidermal growth factor receptor [K04361; EC 2.7.10.1]
PDGFRA (127539873): platelet-derived growth factor receptor alpha [K04363; EC 2.7.10.1]
GRB2 (127560474): growth factor receptor-bound protein 2 [K04364]
RAF1 (127552087): RAF proto-oncogene serine/threonine-protein kinase isoform X1 [K04366; EC 2.7.11.1]
MAP2K1 (127551242): dual specificity mitogen-activated protein kinase kinase 1 [K04368; EC 2.7.12.2]
MAP2K2 (127544950): dual specificity mitogen-activated protein kinase kinase 2 [K04369; EC 2.7.12.2]
MAPK1 (127545795): mitogen-activated protein kinase 1 isoform X1 [K04371; EC 2.7.11.24]
MAPK3 (127556083): mitogen-activated protein kinase 3 [K04371; EC 2.7.11.24]
MYC (127544452): myc proto-oncogene protein [K04377]
STMN1 (127555666): stathmin [K04381]
CRKL (127545779): crk-like protein [K04438]
CRK (127558845): adapter molecule crk isoform X1 [K04438]
RPS6KA5 (127549408): ribosomal protein S6 kinase alpha-5 [K04445; EC 2.7.11.1]
TP53 (127560870): cellular tumor antigen p53 isoform X1 [K04451]
MAPK7 (127561302): mitogen-activated protein kinase 7 isoform X1 [K04464; EC 2.7.11.24]
EP300 (127538400): histone acetyltransferase p300 isoform X1 [K04498; EC 2.3.1.48]
CREBBP (127542170): CREB-binding protein [K04498; EC 2.3.1.48]
CCND1 (127539835): G1/S-specific cyclin-D1 [K04503]
127541249: transforming protein RhoA-like isoform X1 [K04513]
127549354: transforming protein RhoA-like [K04513]
RHOA (127554850): transforming protein RhoA [K04513]
ROCK1 (127543967): rho-associated protein kinase 1 isoform X1 [K04514; EC 2.7.11.39]
BMPR2 (127553215): bone morphogenetic protein receptor type-2 [K04671; EC 2.7.11.30]
STAT3 (127560120): signal transducer and activator of transcription 3 isoform X1 [K04692]
SOCS1 (127539192): suppressor of cytokine signaling 1 [K04694]
PIM1 (127561626): serine/threonine-protein kinase pim-1 [K04702; EC 2.7.11.1]
ATM (127554958): serine-protein kinase ATM [K04728; EC 2.7.11.1]
ERBB2 (127560210): receptor tyrosine-protein kinase erbB-2 [K05083; EC 2.7.10.1]
127539113: receptor tyrosine-protein kinase erbB-3 [K05084; EC 2.7.10.1]
PDGFRB (127550081): platelet-derived growth factor receptor beta [K05089; EC 2.7.10.1]
FGFR3 (127541109): fibroblast growth factor receptor 3 isoform X1 [K05094; EC 2.7.10.1]
MET (127538921): hepatocyte growth factor receptor [K05099; EC 2.7.10.1]
VEGFA (127561450): vascular endothelial growth factor A [K05448]
ABCB1 (127538542): ATP-dependent translocase ABCB1 [K05658; EC 7.6.2.2]
ABCC1 (127538850): ATP-binding cassette, subfamily C (CFTR/MRP), member 1 [K05665; EC 7.6.2.3]
PAK4 (127556142): serine/threonine-protein kinase PAK 4 isoform X1 [K05734; EC 2.7.11.1]
RDX (127554964): radixin isoform X1 [K05762]
PLCG2 (127548673): 1-phosphatidylinositol 4,5-bisphosphate phosphodiesterase gamma-2 [K05859; EC 3.1.4.11]
CDC25B (127547413): M-phase inducer phosphatase 2 [K05866; EC 3.1.3.48]
CDC25C (127549958): M-phase inducer phosphatase 3 [K05867; EC 3.1.3.48]
127555063: histone deacetylase 2-like [K06067; EC 3.5.1.98]
HDAC1 (127555505): histone deacetylase 1 [K06067; EC 3.5.1.98]
HDAC2 (127562109): histone deacetylase 2 [K06067; EC 3.5.1.98]
CD44 (127542060): CD44 antigen isoform X1 [K06256]
SHC1 (127559844): SHC-transforming protein 1 [K06279]
ITGA5 (127539366): integrin alpha-5 [K06484]
ITGB3 (127560390): integrin beta-3 [K06493]
ABL1 (127550913): tyrosine-protein kinase ABL1 isoform X1 [K06619; EC 2.7.10.2]
E2F3 (127544127): transcription factor E2F3 [K06620]
CDKN1B (127539369): cyclin-dependent kinase inhibitor 1B [K06624]
CDKN1A (127561515): cyclin-dependent kinase inhibitor 1 [K06625]
CCNE2 (127544298): G1/S-specific cyclin-E2 isoform X1 [K06626]
CCNE1 (127550660): G1/S-specific cyclin-E1 isoform X1 [K06626]
127538796: E3 ubiquitin-protein ligase Mdm2-like [K06643; EC 2.3.2.27]
MDM2 (127564477): E3 ubiquitin-protein ligase Mdm2 isoform X1 [K06643; EC 2.3.2.27]
IRS4 (127542628): insulin receptor substrate 2 [K07187]
IRS2 (127553464): insulin receptor substrate 2 [K07187]
MTOR (127555875): serine/threonine-protein kinase mTOR [K07203; EC 2.7.11.1]
RPTOR (127560656): regulatory-associated protein of mTOR isoform X1 [K07204]
IKBKB (127548272): inhibitor of nuclear factor kappa-B kinase subunit beta [K07209; EC 2.7.11.10]
127547991: cytochrome P450 1B1 isoform X1 [K07410; EC 1.14.14.1]
127548933: vitamin D3 24-hydroxylase [K07436; EC 1.14.15.16]
VIM (127539123): vimentin [K07606]
127537819: GTPase NRas-like [K07827]
127537860: GTPase NRas-like [K07827]
127538037: ras-like protein [K07827]
127538119: ras-like protein [K07827]
127538128: LOW QUALITY PROTEIN: ras-like protein [K07827]
127538787: ras-like protein [K07827]
127538953: ras-like protein [K07827]
127539191: ras-like protein [K07827]
127539349: GTPase NRas-like [K07827]
127539435: ras-like protein [K07827]
127539441: ras protein let-60-like [K07827]
127541495: ras-like protein [K07827]
127564364: ras-like protein [K07827]
127564665: ras-like protein [K07827]
KRAS (127564806): GTPase KRas isoform X1 [K07827]
127564858: GTPase KRas-like [K07827]
127564890: ras-like protein [K07827]
127564892: GTPase NRas-like [K07827]
127538788: GTPase NRas-like [K07828]
127538790: GTPase NRas-like [K07828]
127538791: GTPase NRas-like [K07828]
127538792: GTPase NRas-like [K07828]
127538794: GTPase NRas-like [K07828]
127541494: ras-like protein [K07828]
NRAS (127559280): GTPase NRas [K07828]
MMP16 (127544262): matrix metalloproteinase-16 (membrane-inserted) [K07996; EC 3.4.24.-]
EZR (127562362): ezrin [K08007]
DDIT4 (127551938): DNA-damage-inducible transcript 4 [K08270]
ST14 (127554803): suppressor of tumorigenicity protein 14 [K08670; EC 3.4.21.109]
HMGA2 (127564923): high mobility group protein HMGI-C [K09283]
HOXD10 (127554537): homeobox protein Hox-D10 [K09295]
ZEB1 (127537897): zinc finger E-box-binding homeobox 1 isoform X1 [K09299]
E2F2 (127555707): transcription factor E2F2 [K09389]
RASSF1 (127554408): Ras association domain-containing protein 1 [K09850]
MDM4 (127562667): protein Mdm4 isoform X1 [K10127]
SERPINB5 (127543682): serpin B5 [K10139]
127547904: cyclin-G1-like [K10145]
CCNG1 (127550167): cyclin-G1 isoform X1 [K10145]
TP63 (127558329): tumor protein 63 isoform X1 [K10149]
CCND2 (127539247): G1/S-specific cyclin-D2 [K10151]
TPM1 (127551296): tropomyosin alpha-1 chain isoform X1 [K10373]
UBE2I (127543370): ubiquitin-conjugating enzyme E2 I [K10577]
BRCA1 (127560081): LOW QUALITY PROTEIN: breast cancer type 1 susceptibility protein [K10605; EC 2.3.2.27]
SIRT1 (127552112): NAD-dependent protein deacetylase sirtuin-1 [K11411; EC 2.3.1.286]
EZH2 (127564894): [histone H3]-lysine27 N-trimethyltransferase EZH2 [K11430; EC 2.1.1.356]
BMI1 (127539485): polycomb group RING finger protein 4 [K11459]
DICER1 (127549938): endoribonuclease Dicer [K11592; EC 3.1.26.-]
PTGS2 (127562792): prostaglandin-endoperoxide synthase 2 [K11987; EC 1.14.99.1]
TRIM71 (127564493): tripartite motif-containing protein 71 [K12035; EC 2.3.2.27]
MARCKS (127562110): myristoylated alanine-rich C-kinase substrate [K12561]
TGFB2 (127562518): transforming growth factor beta-2 proprotein [K13376]
SLC7A1 (127554711): solute carrier family 7 (cationic amino acid transporter), member 1 [K13863]
BAK1 (127561143): bcl-2 homologous antagonist/killer isoform X1 [K14021]
SLC45A3 (127562647): solute carrier family 45, member 3 [K15379]
IRS1 (127553038): insulin receptor substrate 1 [K16172]
BCL2L11 (127548399): bcl-2-like protein 11 isoform X1 [K16341]
THBS1 (127549212): thrombospondin-1 [K16857]
PDCD4 (127551576): programmed cell death protein 4 [K16865]
TIMP3 (127538051): metalloproteinase inhibitor 3 [K16866]
SPRY2 (127553335): protein sprouty homolog 2 [K17383]
PDGFB (127538304): platelet-derived growth factor subunit B [K17386]
KIF23 (127551215): kinesin-like protein KIF23 isoform X1 [K17387]
IGF2BP1 (127560289): insulin-like growth factor 2 mRNA-binding protein 1 [K17391]
DNMT3A (127548781): DNA (cytosine-5)-methyltransferase 3A isoform X1 [K17398; EC 2.1.1.37]
ZFPM2 (127544360): zinc finger protein ZFPM2 isoform X1 [K17442]
SHC4 (127551137): SHC-transforming protein 4 [K17449]
E2F1 (127550324): transcription factor E2F1 [K17454]
BMF (127549220): Bcl-2-modifying factor [K17460]
RECK (127561097): reversion-inducing-cysteine-rich protein with kazal motifs [K17461]
PRKCE (127548045): protein kinase C epsilon type isoform X1 [K18050; EC 2.7.11.13]
PRKCB (127541963): protein kinase C beta type isoform X1 [K19662; EC 2.7.11.13]
PRKCG (127556522): protein kinase C gamma type [K19663; EC 2.7.11.13]
NOTCH2 (127559191): Notch 2 [K20994]
NOTCH3 (127545017): Notch 3 [K20995]
FSCN1 (127563421): fascin [K23551]
ZEB2 (127554377): zinc finger E-box-binding homeobox 2 [K23560]
SOX4 (127544123): transcription factor SOX-4 [K23581]
FOXP1 (127551208): forkhead box protein P1 isoform X1 [K23582]

The pathway described above: MicroRNAs in cancer - Antechinus flavipes (yellow-footed antechinus)
KEGG pathway afz05206
Class: Human Diseases > Cancer: overview
